Valine, leucine and isoleucine biosynthesis - Claveliimonas bilis
KEGG pathway cbil00290
Organism: Claveliimonas bilis (Prokaryotes > Bacteria > Clostridia > Claveliimonas)
Genes are placed on KEGG's reference pathway by orthology. The organism may not use every step.
Class: Metabolism > Amino acid metabolism

Valine/isoleucine biosynthesis, pyruvate => valine / 2-oxobutanoate => isoleucine (module M00019, complete in this genome)
(1) Pyruvate => (S)-2-Acetolactate. (S)-2-Acetolactate + CO2 <=> 2 Pyruvate (R00226, EC 2.2.1.6). Catalysed by acetolactate synthase I/II/III large subunit: EUBC25_02950, ilvB (EUBC25_25220); acetolactate synthase I/III small subunit: EUBC25_00680, EUBC25_02940.
(2) (S)-2-Acetolactate <=> 3-Hydroxy-3-methyl-2-oxobutanoic acid (R05071, EC 1.1.1.86). Catalysed by ketol-acid reductoisomerase: ilvC (EUBC25_00670), EUBC25_21690.
(3) 3-Hydroxy-3-methyl-2-oxobutanoic acid <=> (R)-2,3-Dihydroxy-3-methylbutanoate. (R)-2,3-Dihydroxy-3-methylbutanoate + NADP+ <=> 3-Hydroxy-3-methyl-2-oxobutanoic acid + NADPH + H+ (R04440, EC 1.1.1.86). Catalysed by ketol-acid reductoisomerase: ilvC, EUBC25_21690.
Alternative to steps 2-3: (S)-2-Acetolactate => (R)-2,3-Dihydroxy-3-methylbutanoate. (R)-2,3-Dihydroxy-3-methylbutanoate + NADP+ <=> (S)-2-Acetolactate + NADPH + H+ (R04439, EC 1.1.1.86). Catalysed by ketol-acid reductoisomerase: ilvC, EUBC25_21690.
(4) (R)-2,3-Dihydroxy-3-methylbutanoate => 3-Methyl-2-oxobutanoic acid. (R)-2,3-Dihydroxy-3-methylbutanoate <=> 3-Methyl-2-oxobutanoic acid + H2O (R04441, EC 4.2.1.9). Catalysed by dihydroxy-acid dehydratase: ilvD (EUBC25_25210).
(5) 3-Methyl-2-oxobutanoic acid => L-Valine. L-Valine + 2-Oxoglutarate <=> 3-Methyl-2-oxobutanoic acid + L-Glutamate (R01214, EC 2.6.1.42). Catalysed by branched-chain amino acid aminotransferase: ilvE (EUBC25_02930).
(6) New starting compound: 2-Oxobutanoate => (S)-2-Aceto-2-hydroxybutanoate. Pyruvate + 2-Oxobutanoate <=> (S)-2-Aceto-2-hydroxybutanoate + CO2 (R08648, EC 2.2.1.6). Catalysed by acetolactate synthase I/II/III large subunit: EUBC25_02950, ilvB; acetolactate synthase I/III small subunit: EUBC25_00680, EUBC25_02940.
(7) (S)-2-Aceto-2-hydroxybutanoate <=> (R)-3-Hydroxy-3-methyl-2-oxopentanoate (R05069, EC 1.1.1.86). Catalysed by ketol-acid reductoisomerase: ilvC, EUBC25_21690.
(8) (R)-3-Hydroxy-3-methyl-2-oxopentanoate <=> (R)-2,3-Dihydroxy-3-methylpentanoate. (R)-2,3-Dihydroxy-3-methylpentanoate + NADP+ <=> (R)-3-Hydroxy-3-methyl-2-oxopentanoate + NADPH + H+ (R05068, EC 1.1.1.86). Catalysed by ketol-acid reductoisomerase: ilvC, EUBC25_21690.
(9) (R)-2,3-Dihydroxy-3-methylpentanoate => (S)-3-Methyl-2-oxopentanoic acid. (R)-2,3-Dihydroxy-3-methylpentanoate <=> (S)-3-Methyl-2-oxopentanoic acid + H2O (R05070, EC 4.2.1.9). Catalysed by dihydroxy-acid dehydratase: ilvD.
(10) (S)-3-Methyl-2-oxopentanoic acid => L-Isoleucine. L-Isoleucine + 2-Oxoglutarate <=> (S)-3-Methyl-2-oxopentanoic acid + L-Glutamate (R02199, EC 2.6.1.42). Catalysed by branched-chain amino acid aminotransferase: ilvE.

Leucine biosynthesis, 2-oxoisovalerate => 2-oxoisocaproate (module M00432, complete in this genome)
(1) 3-Methyl-2-oxobutanoic acid + Acetyl-CoA => alpha-Isopropylmalate. alpha-Isopropylmalate + CoA <=> Acetyl-CoA + 3-Methyl-2-oxobutanoic acid + H2O (R01213, EC 2.3.3.13). Catalysed by 2-isopropylmalate synthase: EUBC25_26730.
(2) alpha-Isopropylmalate <=> (2R,3S)-3-Isopropylmalate. alpha-Isopropylmalate <=> 2-Isopropylmaleate + H2O (R03968, EC 4.2.1.33). Catalysed by 3-isopropylmalate/(R)-2-methylmalate dehydratase large subunit: leuC (EUBC25_06290); 3-isopropylmalate/(R)-2-methylmalate dehydratase small subunit: EUBC25_06280. Then: (2R,3S)-3-Isopropylmalate <=> 2-Isopropylmaleate + H2O (R04001, EC 4.2.1.33). Catalysed by 3-isopropylmalate/(R)-2-methylmalate dehydratase large subunit: leuC; 3-isopropylmalate/(R)-2-methylmalate dehydratase small subunit: EUBC25_06280.
(3) (2R,3S)-3-Isopropylmalate => 4-Methyl-2-oxopentanoate. (2R,3S)-3-Isopropylmalate + NAD+ <=> (2S)-2-Isopropyl-3-oxosuccinate + NADH + H+ (R04426, EC 1.1.1.85). Catalysed by 3-isopropylmalate dehydrogenase: leuB (EUBC25_25200). Then: 4-Methyl-2-oxopentanoate + CO2 <=> (2S)-2-Isopropyl-3-oxosuccinate (R01652). Non-enzymatic.

Isoleucine biosynthesis, pyruvate => 2-oxobutanoate (module M00535, partly present)
(1) Pyruvate => (R)-2-Methylmalate. Reaction R07399. No gene is listed for this step.
(2) (R)-2-Methylmalate => 2-Methylmaleate. (R)-2-Methylmalate <=> 2-Methylmaleate + H2O (R03896, EC 4.2.1.35). Catalysed by 3-isopropylmalate/(R)-2-methylmalate dehydratase large subunit: leuC; 3-isopropylmalate/(R)-2-methylmalate dehydratase small subunit: EUBC25_06280.
(3) 2-Methylmaleate => D-erythro-3-Methylmalate. 2-Methylmaleate + H2O <=> D-erythro-3-Methylmalate (R03898, EC 4.2.1.35). Catalysed by 3-isopropylmalate/(R)-2-methylmalate dehydratase large subunit: leuC; 3-isopropylmalate/(R)-2-methylmalate dehydratase small subunit: EUBC25_06280.
(4) D-erythro-3-Methylmalate => 2-Oxobutanoate. 2-Oxobutanoate + CO2 + NADH + H+ <=> D-erythro-3-Methylmalate + NAD+ (R00994, EC 1.1.1.85). Catalysed by 3-isopropylmalate dehydrogenase: leuB.

Further reactions
L-Threonine => 2-Oxobutanoate. L-Threonine <=> 2-Oxobutanoate + Ammonia (R00996, EC 4.3.1.19). Catalysed by threonine dehydratase: EUBC25_26100.
3-Methyl-2-oxobutanoic acid <=> L-Valine. L-Valine + Pyruvate <=> 3-Methyl-2-oxobutanoic acid + L-Alanine (R01215, EC 2.6.1.66). Catalysed by alanine-synthesizing transaminase: EUBC25_14940.
L-Leucine <=> 4-Methyl-2-oxopentanoate. L-Leucine + 2-Oxoglutarate <=> 4-Methyl-2-oxopentanoate + L-Glutamate (R01090, EC 2.6.1.42). Catalysed by branched-chain amino acid aminotransferase: ilvE.

Modules complete in this genome
Valine/isoleucine biosynthesis, pyruvate => valine / 2-oxobutanoate => isoleucine (M00019)
Isoleucine biosynthesis, threonine => 2-oxobutanoate => isoleucine (M00570)
Leucine biosynthesis, 2-oxoisovalerate => 2-oxoisocaproate (M00432)
